# O-Antigen nucleotide sugar biosynthesis - Silurus meridionalis (southern catfish)
KEGG pathway smeo00541
Organism: Silurus meridionalis (southern catfish) (Eukaryotes > Animals > Fishes > Siluriformes)
Projected from a reference pathway through KEGG orthologs, so not all of it need apply to this organism.
Class: Metabolism > Glycan biosynthesis and metabolism

CMP-Neu5Ac/Neu5Gc biosynthesis, animals, UDP-GlcNAc => CMP-Neu5Ac => CMP-Neu5Gc (module M00955, complete in this genome):
(1) UDP-N-acetyl-alpha-D-glucosamine => N-Acetyl-D-mannosamine. UDP-N-acetyl-alpha-D-glucosamine + H2O <=> N-Acetyl-D-mannosamine + UDP (R00414, EC 3.2.1.183). Catalysed by bifunctional UDP-N-acetylglucosamine 2-epimerase / N-acetylmannosamine kinase: gne (124381239).
(2) N-Acetyl-D-mannosamine => N-Acetyl-D-mannosamine 6-phosphate. ATP + N-Acetyl-D-mannosamine <=> ADP + N-Acetyl-D-mannosamine 6-phosphate (R02705, EC 2.7.1.60). Catalysed by bifunctional UDP-N-acetylglucosamine 2-epimerase / N-acetylmannosamine kinase: gne.
(3) N-Acetyl-D-mannosamine 6-phosphate <=> N-Acetylneuraminate 9-phosphate. N-Acetylneuraminate 9-phosphate + Orthophosphate <=> N-Acetyl-D-mannosamine 6-phosphate + Phosphoenolpyruvate + H2O (R04435, EC 2.5.1.56, 2.5.1.57). Catalysed by sialic acid synthase: 124378730, nansa (124381237).
(4) N-Acetylneuraminate 9-phosphate => N-Acetylneuraminate. N-Acetylneuraminate 9-phosphate + H2O <=> N-Acetylneuraminate + Orthophosphate (R01805, EC 3.1.3.29). Catalysed by N-acylneuraminate-9-phosphatase: 124376215.
(5) N-Acetylneuraminate <=> CMP-N-acetylneuraminate. CTP + N-Acetylneuraminate <=> Diphosphate + CMP-N-acetylneuraminate (R01117, EC 2.7.7.43). Catalysed by N-acylneuraminate/3-deoxy-D-glycero-D-galacto-nononate cytidylyltransferase: 124378729, 124400965, 124401283, 124401284, 124401666.
(6) CMP-N-acetylneuraminate => CMP-N-glycoloylneuraminate. Reaction R01115. No gene is listed for this step.

GDP-L-Fuc biosynthesis, GDP-Man => GDP-L-Fuc (module M01016, complete in this genome):
(1) GDP-mannose => GDP-4-dehydro-6-deoxy-D-mannose. GDP-mannose <=> GDP-4-dehydro-6-deoxy-D-mannose + H2O (R00888, EC 4.2.1.47). Catalysed by GDPmannose 4,6-dehydratase: gmds (124376536).
(2) GDP-4-dehydro-6-deoxy-D-mannose => GDP-L-fucose. GDP-L-fucose + NADP+ <=> GDP-4-dehydro-6-deoxy-D-mannose + NADPH + H+ (R05692, EC 1.1.1.271). Catalysed by GDP-L-fucose synthase: 124377899, 124377964, 124377965, 124377966, 124377967, 124377968, 124401829.

Further reactions:
- UDP-glucose => UDP-glucuronate. UDP-glucose + H2O + 2 NAD+ <=> UDP-glucuronate + 2 NADH + 2 H+ (R00286, EC 1.1.1.22). Catalysed by UDPglucose 6-dehydrogenase: ugdh (124381335).
- dTDP-glucose => dTDP-4-oxo-6-deoxy-D-glucose. dTDP-glucose <=> dTDP-4-oxo-6-deoxy-D-glucose + H2O (R06513, EC 4.2.1.46). Catalysed by dTDP-glucose 4,6-dehydratase: 124386229.
- D-Mannose 6-phosphate => 3-Deoxy-D-glycero-D-galacto-non-2-ulopyranosonate 9-phosphate. Phosphoenolpyruvate + D-Mannose 6-phosphate + H2O <=> 3-Deoxy-D-glycero-D-galacto-non-2-ulopyranosonate 9-phosphate + Orthophosphate (R11439, EC 2.5.1.132). Catalysed by sialic acid synthase: 124378730, nansa.
- 3-Deoxy-D-glycero-D-galacto-non-2-ulopyranosonate => CMP-3-deoxy-D-glycero-D-galacto-non-2-ulopyranosonate. CTP + 3-Deoxy-D-glycero-D-galacto-non-2-ulopyranosonate <=> Diphosphate + CMP-3-deoxy-D-glycero-D-galacto-non-2-ulopyranosonate (R11441, EC 2.7.7.92). Catalysed by N-acylneuraminate/3-deoxy-D-glycero-D-galacto-nononate cytidylyltransferase: 124378729, 124400965, 124401283, 124401284, 124401666.
- D-Mannose 1-phosphate <=> GDP-mannose. GTP + D-Mannose 1-phosphate <=> Diphosphate + GDP-mannose (R00885, EC 2.7.7.13). Catalysed by mannose-1-phosphate guanylyltransferase: gmppaa (124382986), gmppab (124384494), gmppb (124402566).
- N-Glycoloyl-neuraminate <=> CMP-N-glycoloylneuraminate. CTP + N-Glycoloyl-neuraminate <=> Diphosphate + CMP-N-glycoloylneuraminate (R04215, EC 2.7.7.43). Catalysed by N-acylneuraminate/3-deoxy-D-glycero-D-galacto-nononate cytidylyltransferase: 124378729, 124400965, 124401283, 124401284, 124401666.
- Ferricytochrome b5 => Ferrocytochrome b5. NADH + 2 Ferricytochrome b5 <=> NAD+ + 2 Ferrocytochrome b5 + H+ (R00100, EC 1.6.2.2). Catalysed by cytochrome-b5 reductase: 124385224, 124386132, 124400941, 124402101.
- N-Acetylneuraminate => N-Acetyl-D-mannosamine. N-Acetylneuraminate <=> N-Acetyl-D-mannosamine + Pyruvate (R01811, EC 4.1.3.3). Catalysed by N-acetylneuraminate lyase: npl (124399616).
- D-Glucose 1-phosphate <=> UDP-glucose. UTP + D-Glucose 1-phosphate <=> Diphosphate + UDP-glucose (R00289, EC 2.7.7.9). Catalysed by UTP--glucose-1-phosphate uridylyltransferase: ugp2a (124377860), ugp2b (124389904).
- N-Acetyl-alpha-D-glucosamine 1-phosphate => UDP-N-acetyl-alpha-D-glucosamine. UTP + N-Acetyl-alpha-D-glucosamine 1-phosphate <=> Diphosphate + UDP-N-acetyl-alpha-D-glucosamine (R00416, EC 2.7.7.23). Catalysed by UDP-N-acetylglucosamine/UDP-N-acetylgalactosamine diphosphorylase: uap1l1 (124379400), uap1 (124388578).

Modules complete in this genome:
- CMP-Neu5Ac/Neu5Gc biosynthesis, animals, UDP-GlcNAc => CMP-Neu5Ac => CMP-Neu5Gc (M00955)
- GDP-L-Fuc biosynthesis, GDP-Man => GDP-L-Fuc (M01016)
